Glycine, serine, alanine, and threonine metabolism in Nocardiopsis potens DSM 45234
Subsystem of EMBL GEMs Nocardiopsis potens DSM 45234, a genome-scale metabolic model of Nocardiopsis potens DSM 45234. It holds 4 reactions and 3 genes.
The model file names no subsystems; reactions are grouped by the subsystem or pathway that their identifiers have in BiGG, VMH, KEGG or MetaCyc, so a group may be only a fragment of its pathway.

1. Glycine C acetyltransferase  irreversible (GLYATi), EC 2.3.1.37
   L-2-Amino-3-oxobutanoate + CoA -> Acetyl-CoA + Glycine  (cytosol)
   Genes: WP_017595582.1

2. HSDx, EC 1.1.1.3
   L-Homoserine + NAD+ <-> L-Aspartate 4-semialdehyde + H+ + NADH  (cytosol)
   Genes: WP_017593562.1

3. L-allo-Threonine Aldolase (THRA2i), EC 4.1.2.5
   L-Allo-threonine -> Acetaldehyde + Glycine  (cytosol)
   Genes: WP_017595655.1

4. Threonine aldolase (THRAi), EC 4.1.2.5
   L-Threonine -> Acetaldehyde + Glycine  (cytosol)
   Genes: WP_017595655.1

Genes: WP_017595582.1, WP_017593562.1, WP_017595655.1